Carbohydrate-active enzymes of one genome, by CAZy family (locus or protein name [GenBank protein]).
Glycoside Hydrolases (GH) in 98 proteins; GlycosylTransferases (GT) in 65 proteins; Polysaccharide Lyases (PL) in 4 proteins; Carbohydrate Esterases (CE) in 10 proteins; Auxiliary Activitys (AA) in 4 proteins; Carbohydrate-Binding Modules (CBM) in 21 proteins

GH1 (1): PMJ10TS2_70260 [BFH17398.1]
GH2 (4): PMJ10TS2_50150 (Ebga_1) [BFH15387.1]; PMJ10TS2_67900 [BFH17162.1]; PMJ10TS2_74320 (Ebga_2) [BFH17804.1]; PMJ10TS2_45440 [BFH14916.1]
GH3 (8): PMJ10TS2_30690 (fragment) [BFH13441.1]; PMJ10TS2_72650 [BFH17637.1]; PMJ10TS2_61930 [BFH16565.1]; PMJ10TS2_37900 [BFH14162.1]; PMJ10TS2_37910 [BFH14163.1]; PMJ10TS2_10650 [BFH11437.1]; PMJ10TS2_27440 (NagZ) [BFH13116.1]; PMJ10TS2_30700 (fragment) [BFH13442.1]
GH4 (2): PMJ10TS2_50560 [BFH15428.1]; PMJ10TS2_26800 (MelA) [BFH13052.1]
GH8 (1): PMJ10TS2_16250 [BFH11997.1]
GH13 (3): PMJ10TS2_67950 [BFH17167.1]; PMJ10TS2_57900 (TreC) [BFH16162.1]; PMJ10TS2_69960 [BFH17368.1]
GH15 (2): PMJ10TS2_56900 (fragment) [BFH16062.1]; PMJ10TS2_56910 (fragment) [BFH16063.1]
GH18 (8): PMJ10TS2_42170 (fragment) [BFH14589.1]; PMJ10TS2_67070 [BFH17079.1]; PMJ10TS2_71520 [BFH17524.1]; PMJ10TS2_47360 [BFH15108.1]; PMJ10TS2_16790 [BFH12051.1]; PMJ10TS2_42160 (fragment) [BFH14588.1]; PMJ10TS2_67580 (fragment) [BFH17130.1]; PMJ10TS2_15130 [BFH11885.1]
GH18+CBM5+CBM5 (1): PMJ10TS2_36460 (fragment) [BFH14018.1]
GH18+GH18 (1): PMJ10TS2_36450 (ChiB) (fragment) [BFH14017.1]
GH19 (1): PMJ10TS2_36490 [BFH14021.1]
GH20 (1): PMJ10TS2_73530 [BFH17725.1]
GH23 (2): PMJ10TS2_28860 [BFH13258.1]; PMJ10TS2_50620 [BFH15434.1]
GH29 (5): PMJ10TS2_13210 [BFH11693.1]; PMJ10TS2_26040 [BFH12976.1]; PMJ10TS2_35440 [BFH13916.1]; PMJ10TS2_33400 (fragment) [BFH13712.1]; PMJ10TS2_44930 [BFH14865.1]
GH29+CBM32 (1): PMJ10TS2_47880 [BFH15160.1]
GH31 (1): PMJ10TS2_02600 (fragment) [BFH10632.1]
GH35 (1): PMJ10TS2_69790 [BFH17351.1]
GH38 (1): PMJ10TS2_03790 [BFH10751.1]
GH39 (6): PMJ10TS2_25800 (fragment) [BFH12952.1]; PMJ10TS2_43410 (fragment) [BFH14713.1]; PMJ10TS2_37950 (fragment) [BFH14167.1]; PMJ10TS2_61910 [BFH16563.1]; PMJ10TS2_77510 (fragment) [BFH18123.1]; PMJ10TS2_37940 (fragment) [BFH14166.1]
GH43 (1): PMJ10TS2_45430 [BFH14915.1]
GH46 (1): PMJ10TS2_22280 [BFH12600.1]
GH57+GT4 (1): PMJ10TS2_56880 [BFH16060.1]
GH63 (1): PMJ10TS2_46670 [BFH15039.1]
GH65 (1): PMJ10TS2_72580 [BFH17630.1]
GH73 (5): PMJ10TS2_30130 [BFH13385.1]; PMJ10TS2_52210 [BFH15593.1]; PMJ10TS2_59870 [BFH16359.1]; PMJ10TS2_31820 (fragment) [BFH13554.1]; PMJ10TS2_65180 [BFH16890.1]
GH85 (1): PMJ10TS2_43070 [BFH14679.1]
GH88 (2): PMJ10TS2_26840 [BFH13056.1]; PMJ10TS2_47820 [BFH15154.1]
GH92 (1): PMJ10TS2_42060 [BFH14578.1]
GH94 (1): PMJ10TS2_10670 [BFH11439.1]
GH95 (1): PMJ10TS2_00800 [BFH10452.1]
GH112 (1): PMJ10TS2_47760 (GnpA) [BFH15148.1]
GH123 (3): PMJ10TS2_51420 (fragment) [BFH15514.1]; PMJ10TS2_51430 (fragment) [BFH15515.1]; PMJ10TS2_69780 [BFH17350.1]
GH125 (2): PMJ10TS2_18510 [BFH12223.1]; PMJ10TS2_03780 [BFH10750.1]
GH130 (2): PMJ10TS2_67920 [BFH17164.1]; PMJ10TS2_72100 [BFH17582.1]
GH133 (1): PMJ10TS2_39990 (fragment) [BFH14371.1]
GH151 (2): PMJ10TS2_20480 (fragment) [BFH12420.1]; PMJ10TS2_20470 (fragment) [BFH12419.1]
GH154 (3): PMJ10TS2_14090 (fragment) [BFH11781.1]; PMJ10TS2_47830 [BFH15155.1]; PMJ10TS2_14100 (fragment) [BFH11782.1]
GH171 (1): PMJ10TS2_58580 [BFH16230.1]
GH176 (1): PMJ10TS2_72660 [BFH17638.1]
GH179 (1): PMJ10TS2_03520 [BFH10724.1]
GHnc (11): PMJ10TS2_77770 [BFH18149.1]; PMJ10TS2_24150 [BFH12787.1]; PMJ10TS2_19750 [BFH12347.1]; PMJ10TS2_02530 [BFH10625.1]; PMJ10TS2_14040 [BFH11776.1]; PMJ10TS2_06950 [BFH11067.1]; PMJ10TS2_08230 [BFH11195.1]; PMJ10TS2_27240 [BFH13096.1]; PMJ10TS2_56130 [BFH15985.1]; PMJ10TS2_03380 [BFH10710.1]; PMJ10TS2_51560 [BFH15528.1]
GT1 (2): PMJ10TS2_73680 [BFH17740.1]; PMJ10TS2_62840 (fragment) [BFH16656.1]
GT2 (16): PMJ10TS2_15110 [BFH11883.1]; PMJ10TS2_38290 [BFH14201.1]; PMJ10TS2_18760 [BFH12248.1]; PMJ10TS2_16280 [BFH12000.1]; PMJ10TS2_68870 [BFH17259.1]; PMJ10TS2_57560 [BFH16128.1]; PMJ10TS2_71910 (fragment) [BFH17563.1]; PMJ10TS2_18770 [BFH12249.1]; PMJ10TS2_18810 [BFH12253.1]; PMJ10TS2_09500 [BFH11322.1]; PMJ10TS2_09490 [BFH11321.1]; PMJ10TS2_36210 [BFH13993.1]; PMJ10TS2_08760 [BFH11248.1]; PMJ10TS2_33820 [BFH13754.1]; PMJ10TS2_36200 [BFH13992.1]; PMJ10TS2_57190 [BFH16091.1]
GT2+GT4 (1): PMJ10TS2_57230 [BFH16095.1]
GT4 (17): PMJ10TS2_49610 [BFH15333.1]; PMJ10TS2_71930 [BFH17565.1]; PMJ10TS2_57200 (fragment) [BFH16092.1]; PMJ10TS2_18740 [BFH12246.1]; PMJ10TS2_57180 (fragment) [BFH16090.1]; PMJ10TS2_57080 (fragment) [BFH16080.1]; PMJ10TS2_47410 (fragment) [BFH15113.1]; PMJ10TS2_71920 [BFH17564.1]; PMJ10TS2_57070 [BFH16079.1]; PMJ10TS2_38300 [BFH14202.1]; PMJ10TS2_18870 [BFH12259.1]; PMJ10TS2_42250 [BFH14597.1]; PMJ10TS2_57060 [BFH16078.1]; PMJ10TS2_71810 [BFH17553.1]; PMJ10TS2_47430 (CotsA) [BFH15115.1]; PMJ10TS2_09370 [BFH11309.1]; PMJ10TS2_30410 (BshA) [BFH13413.1]
GT26 (1): PMJ10TS2_04470 [BFH10819.1]
GT28 (8): PMJ10TS2_37370 [BFH14109.1]; PMJ10TS2_57590 (fragment) [BFH16131.1]; PMJ10TS2_36800 (fragment) [BFH14052.1]; PMJ10TS2_34940 (fragment) [BFH13866.1]; PMJ10TS2_25190 (MurG) [BFH12891.1]; PMJ10TS2_60840 [BFH16456.1]; PMJ10TS2_57580 (fragment) [BFH16130.1]; PMJ10TS2_74910 [BFH17863.1]
GT29 (1): PMJ10TS2_05370 [BFH10909.1]
GT32 (1): PMJ10TS2_71880 [BFH17560.1]
GT51 (4): PMJ10TS2_47120 [BFH15084.1]; PMJ10TS2_01300 [BFH10502.1]; PMJ10TS2_31170 [BFH13489.1]; PMJ10TS2_11070 [BFH11479.1]
GT108 (1): PMJ10TS2_67940 [BFH17166.1]
GT119 (7): PMJ10TS2_60520 (Spove_3) [BFH16424.1]; PMJ10TS2_20220 (Roda_1) [BFH12394.1]; PMJ10TS2_60510 (Roda_4) [BFH16423.1]; PMJ10TS2_47020 (Spove_2) [BFH15074.1]; PMJ10TS2_53880 (Roda_3) [BFH15760.1]; PMJ10TS2_25180 (Spove_1) [BFH12890.1]; PMJ10TS2_42300 (Roda_2) [BFH14602.1]
GT122 (1): PMJ10TS2_71890 (EpsG) [BFH17561.1]
GTnc (2): PMJ10TS2_47620 (fragment) [BFH15134.1]; PMJ10TS2_08780 (PseG) [BFH11250.1]
GTnc+GTnc (1): PMJ10TS2_70490 [BFH17421.1]
PL8 (1): PMJ10TS2_11250 [BFH11497.1]
PL31 (1): PMJ10TS2_25990 [BFH12971.1]
PL33 (1): PMJ10TS2_02700 [BFH10642.1]
CE4 (8): PMJ10TS2_44060 [BFH14778.1]; PMJ10TS2_14170 (PdaB) [BFH11789.1]; PMJ10TS2_32450 [BFH13617.1]; PMJ10TS2_21470 [BFH12519.1]; PMJ10TS2_51250 [BFH15497.1]; PMJ10TS2_62120 [BFH16584.1]; PMJ10TS2_26110 (PdaA) [BFH12983.1]; PMJ10TS2_10410 [BFH11413.1]
CE9 (1): PMJ10TS2_18960 (NagA) [BFH12268.1]
CE14 (1): PMJ10TS2_30400 (Bshb1) [BFH13412.1]
AA10+CBM12 (2): PMJ10TS2_37990 [BFH14171.1]; PMJ10TS2_33250 [BFH13697.1]
AA10+CBM5 (2): PMJ10TS2_15640 [BFH11936.1]; PMJ10TS2_53650 [BFH15737.1]
CBM12 (1): PMJ10TS2_11660 [BFH11538.1]
CBM12+GH18+CBM12+GH18 (1): PMJ10TS2_18160 [BFH12188.1]
CBM32+GH20+CBM32 (1): PMJ10TS2_53670 [BFH15739.1]
CBM32+GH85 (1): PMJ10TS2_62270 [BFH16599.1]
CBM34+GH13 (1): PMJ10TS2_70000 [BFH17372.1]
CBM50 (5): PMJ10TS2_31850 [BFH13557.1]; PMJ10TS2_08110 [BFH11183.1]; PMJ10TS2_77190 [BFH18091.1]; PMJ10TS2_32440 [BFH13616.1]; PMJ10TS2_54620 [BFH15834.1]
CBM50+CBM50 (2): PMJ10TS2_50470 [BFH15419.1]; PMJ10TS2_20410 [BFH12413.1]
CBM70+PL8 (1): PMJ10TS2_47890 [BFH15161.1]
CBM96 (1): PMJ10TS2_11260 (fragment) [BFH11498.1]
CBMnc (1): PMJ10TS2_53150 [BFH15687.1]

Together, these records describe Paenibacillus melissococcoides J10TS2.